LHX1
Organism: Homo sapiens
Evidence: text mining, prediction, high-throughput screens or automatic expansion of pathway diagrams; not curated as such by hand
Identifier: P48742
Protein name: LIM/homeobox protein Lhx1

Text-mined or predicted regulation:
Transcription factors without a cited paper, each regulates transcription of LHX1: CEBPA, CTCF, EGR1, ESR1, FOS, FOXA1, GATA2, GATA3, HNF4A, PRDM14, SOX2, STAT1, TFAP2C, ZNF263 [PAZAR, DoRothEA confidence D]; CTBP2, SUZ12, TCF12 [ENCODE-proximal]